Menaquinone biosynthesis in Solirubrobacter pauli

Class: Quinol/quinone metabolism. Proteins placed by automatic annotation (unreviewed entries).

Sub-pathway: menaquinol from 1,4-dihydroxy-2-naphthoate
Step 1 of 2: 1,4-dihydroxy-2-naphthoate polyprenyltransferase (EC 2.5.1.74). Genes: menA (C8N24_5759, A0A660L835)
  an all-trans-polyprenyl diphosphate + 1,4-dihydroxy-2-naphthoate + H(+) = a 2-demethylmenaquinol + CO2 + diphosphate [RHEA:26478]
Step 2 of 2: demethylmenaquinone methyltransferase (EC 2.1.1.163). Genes: menG (C8N24_2314, A0A660LBN0)
  a 2-demethylmenaquinol + S-adenosyl-L-methionine = a menaquinol + S-adenosyl-L-homocysteine + H(+) [RHEA:42640]

Not placed at a step:
Member: 2-succinyl-5-enolpyruvyl-6-hydroxy-3-cyclohexene-1-carboxylic-acid synthase (EC 2.2.1.9). Genes: menD (C8N24_5763, A0A660L3E2)
  isochorismate + 2-oxoglutarate + H(+) = 5-enolpyruvoyl-6-hydroxy-2-succinyl-cyclohex-3-ene-1-carboxylate + CO2 [RHEA:25593]
Member: 2-succinyl-6-hydroxy-2,4-cyclohexadiene-1-carboxylate synthase (EC 4.2.99.20). Genes: menH (C8N24_5762, A0A660L712)
  5-enolpyruvoyl-6-hydroxy-2-succinyl-cyclohex-3-ene-1-carboxylate = (1R,6R)-6-hydroxy-2-succinyl-cyclohexa-2,4-diene-1-carboxylate + pyruvate [RHEA:25597]
Member: 1,4-dihydroxy-2-naphthoyl-CoA synthase (EC 4.1.3.36). Genes: menB (C8N24_5758, A0A660L4C9)
  2-succinylbenzoyl-CoA + H(+) = 1,4-dihydroxy-2-naphthoyl-CoA + H2O [RHEA:26562]
